NAD Metabolism in Alicyclobacillus acidiphilus NBRC 100859
Subsystem of EMBL GEMs Alicyclobacillus acidiphilus NBRC 100859, a genome-scale metabolic model of Alicyclobacillus acidiphilus NBRC 100859. It holds 4 reactions and 4 genes.
The model file names no subsystems; reactions are grouped by the subsystem or pathway that their identifiers have in BiGG, VMH, KEGG or MetaCyc, so a group may be only a fragment of its pathway.

1. Nicotinamide ribonucleotide phosphohydrolase, EC 3.1.3.5
   H2O + NMN → Phosphate + N Ribosylnicotinamide C11H15N2O5  (cytosol)
   Genes: WP_067621187.1 or WP_067625079.1 or WP_083511460.1

2. Purine nucleoside phosphorylase, EC 2.4.2.1
   Phosphate + N Ribosylnicotinamide C11H15N2O5 ⇌ H+ + Nicotinamide + Alpha-D-Ribose 1-phosphate  (cytosol)
   Genes: WP_067623332.1

3. Nicotinate D-ribonucleotide synthase (ATP), EC 2.7.1.173
   ATP + Nicotinate D-ribonucleoside → ADP + H+ + Nicotinate D-ribonucleotide  (cytosol)
   Genes: WP_067621187.1 or WP_067625079.1

4. 5'-nucleotidase, EC 3.1.3.5
   H2O + Nicotinate D-ribonucleotide → Phosphate + Nicotinate D-ribonucleoside  (cytosol)
   Genes: WP_067621187.1 or WP_083511460.1